Organism: Hyphomonas polymorpha PS728. Proteins placed by automatic annotation (unreviewed entries).

Sub-pathway: IMP from 5-formamido-1-(5-phospho-D-ribosyl)imidazole-4-carboxamide
Step 1 of 1: IMP cyclohydrolase (EC 3.5.4.10); phosphoribosylaminoimidazolecarboxamide formyltransferase (EC 2.1.2.3). Genes: purH (HPO_16475, A0A062V5D4)
  IMP + H2O = 5-formamido-1-(5-phospho-D-ribosyl)imidazole-4-carboxamide [RHEA:18445]
  (6R)-10-formyltetrahydrofolate + 5-amino-1-(5-phospho-beta-D-ribosyl)imidazole-4-carboxamide = 5-formamido-1-(5-phospho-D-ribosyl)imidazole-4-carboxamide + (6S)-5,6,7,8-tetrahydrofolate [RHEA:22192]

Sub-pathway: N(1)-(5-phospho-D-ribosyl)glycinamide from 5-phospho-alpha-D-ribose 1-diphosphate
Step 1 of 2: amidophosphoribosyltransferase (EC 2.4.2.14). Genes: purF (HPO_00915, A0A062VJ75)
  5-phospho-beta-D-ribosylamine + L-glutamate + diphosphate = 5-phospho-alpha-D-ribose 1-diphosphate + L-glutamine + H2O [RHEA:14905]
Step 2 of 2: phosphoribosylamine--glycine ligase (EC 6.3.4.13). Genes: purD (HPO_13200, A0A062VC63)
  5-phospho-beta-D-ribosylamine + glycine + ATP = N(1)-(5-phospho-beta-D-ribosyl)glycinamide + ADP + phosphate + H(+) [RHEA:17453]

Sub-pathway: N(2)-formyl-N(1)-(5-phospho-D-ribosyl)glycinamide from N(1)-(5-phospho-D-ribosyl)glycinamide (10-formyl THF route)
Step 1 of 1: phosphoribosylglycinamide formyltransferase 1 (EC 2.1.2.2). Genes: purN (HPO_03574, A0A062VBX3)
  N(1)-(5-phospho-beta-D-ribosyl)glycinamide + (6R)-10-formyltetrahydrofolate = N(2)-formyl-N(1)-(5-phospho-beta-D-ribosyl)glycinamide + (6S)-5,6,7,8-tetrahydrofolate + H(+) [RHEA:15053]

Sub-pathway: 5-amino-1-(5-phospho-D-ribosyl)imidazole from N(2)-formyl-N(1)-(5-phospho-D-ribosyl)glycinamide
Step 1 of 2: phosphoribosylformylglycinamidine synthase (EC 6.3.5.3). Genes: purL (HPO_06483, A0A062VA47), purS (HPO_11204, A0A062VJ98)
  N(2)-formyl-N(1)-(5-phospho-beta-D-ribosyl)glycinamide + L-glutamine + ATP + H2O = 2-formamido-N(1)-(5-O-phospho-beta-D-ribosyl)acetamidine + L-glutamate + ADP + phosphate + H(+) [RHEA:17129]
Step 1 of 2: phosphoribosylformylglycinamidine synthase (EC 6.3.5.3); glutaminase (EC 3.5.1.2). Genes: purQ (HPO_06513, A0A062VFM0)
  N(2)-formyl-N(1)-(5-phospho-beta-D-ribosyl)glycinamide + L-glutamine + ATP + H2O = 2-formamido-N(1)-(5-O-phospho-beta-D-ribosyl)acetamidine + L-glutamate + ADP + phosphate + H(+) [RHEA:17129]
  L-glutamine + H2O = L-glutamate + NH4(+) [RHEA:15889]
Step 2 of 2: phosphoribosylformylglycinamidine cyclo-ligase (EC 6.3.3.1). Genes: purM (HPO_03579, A0A062VHK8)
  2-formamido-N(1)-(5-O-phospho-beta-D-ribosyl)acetamidine + ATP = 5-amino-1-(5-phospho-beta-D-ribosyl)imidazole + ADP + phosphate + H(+) [RHEA:23032]

Sub-pathway: 5-amino-1-(5-phospho-D-ribosyl)imidazole-4-carboxylate from 5-amino-1-(5-phospho-D-ribosyl)imidazole (N5-CAIR route)
Step 1 of 2: 5-(carboxyamino)imidazole ribonucleotide synthase (EC 6.3.4.18). Genes: purK (HPO_09298, A0A062VJI6)
  5-amino-1-(5-phospho-beta-D-ribosyl)imidazole + hydrogencarbonate + ATP = 5-carboxyamino-1-(5-phospho-D-ribosyl)imidazole + ADP + phosphate + 2 H(+) [RHEA:19317]
Step 2 of 2: 5-(carboxyamino)imidazole ribonucleotide mutase (EC 5.4.99.18). Genes: purE (HPO_09303, A0A062VKV2)
  5-carboxyamino-1-(5-phospho-D-ribosyl)imidazole + H(+) = 5-amino-1-(5-phospho-D-ribosyl)imidazole-4-carboxylate [RHEA:13193]

Sub-pathway: 5-amino-1-(5-phospho-D-ribosyl)imidazole-4-carboxamide from 5-amino-1-(5-phospho-D-ribosyl)imidazole-4-carboxylate
Step 1 of 2: phosphoribosylaminoimidazolesuccinocarboxamide synthase (EC 6.3.2.6). Genes: purC (HPO_11199, A0A062VHW8)
  5-amino-1-(5-phospho-D-ribosyl)imidazole-4-carboxylate + L-aspartate + ATP = (2S)-2-[5-amino-1-(5-phospho-beta-D-ribosyl)imidazole-4-carboxamido]succinate + ADP + phosphate + 2 H(+) [RHEA:22628]
Step 2 of 2: adenylosuccinate lyase (EC 4.3.2.2). Genes: HPO_06353 (A0A062VLW4)
  (2S)-2-[5-amino-1-(5-phospho-beta-D-ribosyl)imidazole-4-carboxamido]succinate = 5-amino-1-(5-phospho-beta-D-ribosyl)imidazole-4-carboxamide + fumarate [RHEA:23920]
  N(6)-(1,2-dicarboxyethyl)-AMP = fumarate + AMP [RHEA:16853]

Sub-pathway: formate from 10-formyl-5,6,7,8-tetrahydrofolate
Step 1 of 1: formyltetrahydrofolate deformylase (EC 3.5.1.10). Genes: purU (HPO_01260, A0A062VDK4)
  (6R)-10-formyltetrahydrofolate + H2O = (6S)-5,6,7,8-tetrahydrofolate + formate + H(+) [RHEA:19833]

Pathway: IMP biosynthesis via de novo pathway (purine metabolism) in Hyphomonas polymorpha PS728.
